MapMan bin: Chromatin organisation > DNA methylation > cytosine methylation reader activities > methylation reader (MBD1-4/12)
Species: Physcomitrium patens
Database: MapMan bin assignment (PLAZA 5.0)
Identifier: 12.5.4.1
Parent bin: Chromatin organisation > DNA methylation > cytosine methylation reader activities

Genes assigned to this bin (1):
- LOC112281804 (putative methyl-CpG-binding domain protein 12)
